Purine nucleoside salvage in Pontivivens insulae

Class: Purine metabolism. Proteins placed by automatic annotation (unreviewed entries).

Other members. Genes: punA (POI8812_02677, A0A2R8ADL0)
